# Oxidative phosphorylation - Wenyingzhuangia fucanilytica
KEGG pathway wfu00190
Organism: Wenyingzhuangia fucanilytica (Prokaryotes > Bacteria > Bacteroidota > Wenyingzhuangia)
Projected from a reference pathway through KEGG orthologs, so not all of it need apply to this organism.
Class: Metabolism > Energy metabolism

Reactions
Succinate + Quinone => Fumarate + Hydroquinone. Quinone + Succinate <=> Hydroquinone + Fumarate (R02164, EC 1.3.5.1). Catalysed by succinate dehydrogenase flavoprotein subunit: sdhA (AXE80_13815); succinate dehydrogenase iron-sulfur subunit: AXE80_13820; succinate dehydrogenase cytochrome b subunit: AXE80_13810.

Other genes on the map
AXE80_13535: NADH dehydrogenase [K03885; EC 1.6.5.9]
AXE80_01780: protoheme IX farnesyltransferase [K02257; EC 2.5.1.141]
AXE80_01765: cytochrome C oxidase subunit IV [K02277; EC 7.1.1.9]
AXE80_01770: cytochrome oxidase subunit III [K02276; EC 7.1.1.9]
AXE80_09645: cytochrome c oxidase subunit I [K02274; EC 7.1.1.9]
AXE80_09650: cytochrome C oxidase subunit II [K02275; EC 7.1.1.9]
AXE80_13255: cytochrome oxidase assembly protein [K02259; EC 1.17.99.9]
AXE80_05150: cytochrome C oxidase Cbb3 [K15862; EC 7.1.1.9]
AXE80_04670: cytochrome BD ubiquinol oxidase subunit I [K00425; EC 7.1.1.7]
AXE80_04665: cytochrome D ubiquinol oxidase subunit II [K00426; EC 7.1.1.7]
AXE80_14060: ATP synthase subunit alpha [K02111; EC 7.1.2.2, 7.2.2.1]
AXE80_00650: ATP synthase subunit beta [K02112; EC 7.1.2.2, 7.2.2.1]
AXE80_14065: F0F1 ATP synthase subunit gamma [K02115]
AXE80_14055: ATP synthase subunit delta [K02113]
AXE80_00655: ATP synthase subunit delta [K02114]
AXE80_14040: ATP synthase F0 subunit A [K02108]
AXE80_14050: ATP F0F1 synthase subunit B [K02109]
AXE80_14045: ATP synthase subunit C [K02110]
AXE80_01285: inorganic pyrophosphatase [K15986; EC 3.6.1.1]
AXE80_02385: polyphosphate kinase [K22468; EC 2.7.4.34]
AXE80_02390: polyphosphate kinase [K22468; EC 2.7.4.34]

Modules complete in this genome
Cytochrome c oxidase, prokaryotes (M00155)
F-type ATPase, prokaryotes and chloroplasts (M00157)
